Glycerol degradation via glycerol kinase pathway in Mesocricetus auratus

Class: Polyol metabolism. Proteins placed by automatic annotation (unreviewed entries).

Other members. Genes: Gk2 (A0A1U7Q4B9), Gk (A0A1U7QJ97)
